A KEGG organism pathway
Organism: Paenibacillus nuruki (Prokaryotes > Bacteria > Bacilli > Paenibacillus)
The steps and any description are KEGG's general ones. This genome's genes are matched to them by orthology.

[Reaction sequence 1]
1. Pyruvate + Thiamin diphosphate => 2-(alpha-Hydroxyethyl)thiamine diphosphate. Pyruvate + Thiamin diphosphate <=> 2-(alpha-Hydroxyethyl)thiamine diphosphate + CO2 (R00014, EC 1.2.4.1). Catalysed by pyruvate dehydrogenase E1 component subunit alpha: pdhA (AASFL403_06230); pyruvate dehydrogenase E1 component subunit beta: acoB (AASFL403_06235).
2. 2-(alpha-Hydroxyethyl)thiamine diphosphate + Enzyme N6-(lipoyl)lysine <=> [Dihydrolipoyllysine-residue acetyltransferase] S-acetyldihydrolipoyllysine + Thiamin diphosphate (R03270, EC 1.2.4.1). Catalysed by pyruvate dehydrogenase E1 component subunit alpha: pdhA; pyruvate dehydrogenase E1 component subunit beta: acoB.
3. [Dihydrolipoyllysine-residue acetyltransferase] S-acetyldihydrolipoyllysine <=> Acetyl-CoA + Enzyme N6-(dihydrolipoyl)lysine. Acetyl-CoA + Enzyme N6-(dihydrolipoyl)lysine <=> CoA + [Dihydrolipoyllysine-residue acetyltransferase] S-acetyldihydrolipoyllysine (R02569, EC 2.3.1.12). Catalysed by pyruvate dehydrogenase E2 component (dihydrolipoyllysine-residue acetyltransferase): AASFL403_06240.
- Alternative to steps 1-3: Pyruvate => Acetyl-CoA. Pyruvate + CoA + NAD+ <=> Acetyl-CoA + CO2 + NADH + H+ (R00209, EC 1.2.1.104). Catalysed by pyruvate dehydrogenase E1 component subunit alpha: pdhA; pyruvate dehydrogenase E1 component subunit beta: acoB; dihydrolipoyl dehydrogenase: lpdA (AASFL403_04675), lpdA (AASFL403_06245); pyruvate dehydrogenase E2 component (dihydrolipoyllysine-residue acetyltransferase): AASFL403_06240.
4. Enzyme N6-(dihydrolipoyl)lysine <=> Enzyme N6-(lipoyl)lysine. Enzyme N6-(dihydrolipoyl)lysine + NAD+ <=> Enzyme N6-(lipoyl)lysine + NADH + H+ (R07618, EC 1.8.1.4). Catalysed by dihydrolipoyl dehydrogenase: lpdA.

[Reaction sequence 2]
1. Acetyl-CoA <=> Acetyl phosphate. Acetyl-CoA + Orthophosphate <=> CoA + Acetyl phosphate (R00230, EC 2.3.1.8). Catalysed by putative phosphotransacetylase: AASFL403_09790.
2. Acetyl phosphate <=> Acetate. ATP + Acetate <=> ADP + Acetyl phosphate (R00315, EC 2.7.2.1). Catalysed by acetate kinase: AASFL403_05180.

[Reaction sequence 3]
1. Phosphoenolpyruvate + CO2 => Oxaloacetate. Orthophosphate + Oxaloacetate <=> H2O + Phosphoenolpyruvate + CO2 (R00345, EC 4.1.1.31). Catalysed by phosphoenolpyruvate carboxylase: ppc (AASFL403_00075).
2. Oxaloacetate <=> (S)-Malate. (S)-Malate + NAD+ <=> Oxaloacetate + NADH + H+ (R00342, EC 1.1.1.37). Catalysed by malate dehydrogenase: mdh (AASFL403_11575).

[Further reactions]
- Phosphoenolpyruvate => Pyruvate. ATP + Pyruvate <=> ADP + Phosphoenolpyruvate (R00200, EC 2.7.1.40). Catalysed by pyruvate kinase: pyk (AASFL403_11605), pyk (AASFL403_17850).
- Acetyl-CoA + Formate <=> Pyruvate. Acetyl-CoA + Formate <=> CoA + Pyruvate (R00212, EC 2.3.1.54). Catalysed by formate C-acetyltransferase: pflB (AASFL403_04425).
- Acetate <=> Acetyl adenylate. ATP + Acetate <=> Diphosphate + Acetyl adenylate (R00316, EC 6.2.1.1). Catalysed by acetyl-CoA synthetase: AASFL403_08075, acsA (AASFL403_08955).
- Acetyl adenylate <=> Acetyl-CoA. Acetyl adenylate + CoA <=> AMP + Acetyl-CoA (R00236, EC 6.2.1.1). Catalysed by acetyl-CoA synthetase: AASFL403_08075, acsA.
- (S)-Malate <=> Pyruvate. (S)-Malate + NAD+ <=> Pyruvate + CO2 + NADH + H+ (R00214, EC 1.1.1.38). Catalysed by malate dehydrogenase (oxaloacetate-decarboxylating): AASFL403_06770, AASFL403_14970.
- Pyruvate => Acetate. Pyruvate + Ubiquinone + H2O <=> Acetate + Ubiquinol + CO2 (R03145, EC 1.2.5.1). Catalysed by pyruvate dehydrogenase (quinone): poxB (AASFL403_07410).
- Acetyl-CoA => Malonyl-CoA. ATP + Acetyl-CoA + HCO3- <=> ADP + Orthophosphate + Malonyl-CoA (R00742, EC 6.4.1.2). Catalysed by acetyl-CoA carboxylase, biotin carboxylase subunit: accC (AASFL403_04505); acetyl-CoA carboxylase carboxyl transferase subunit alpha: AASFL403_11610; acetyl-CoA carboxylase carboxyl transferase subunit beta: accD (AASFL403_11615); acetyl-CoA carboxylase biotin carboxyl carrier protein: accB (AASFL403_04500).
- Acetyl-CoA => alpha-Isopropylmalate. alpha-Isopropylmalate + CoA <=> Acetyl-CoA + 3-Methyl-2-oxobutanoic acid + H2O (R01213, EC 2.3.3.13). Catalysed by 2-isopropylmalate synthase: cimA (AASFL403_11065), AASFL403_12735, AASFL403_13650.
- Phosphoenolpyruvate => Pyruvate. Nucleoside triphosphate + Pyruvate <=> NDP + Phosphoenolpyruvate (R02320, EC 2.7.1.40). Catalysed by pyruvate kinase: pyk.
- (S)-Malate <=> Fumarate. (S)-Malate <=> Fumarate + H2O (R01082, EC 4.2.1.2). Catalysed by fumarate hydratase, class II: fumC (AASFL403_10640).
- (S)-Malate <=> Oxaloacetate. (S)-Malate + FAD <=> Oxaloacetate + FADH2 (R01257, EC 1.1.5.4). Catalysed by malate dehydrogenase (quinone): AASFL403_19205.
- (S)-Lactate <=> Pyruvate. (S)-Lactate + NAD+ <=> Pyruvate + NADH + H+ (R00703, EC 1.1.1.27). Catalysed by L-lactate dehydrogenase: AASFL403_07045, AASFL403_17090.
- Ethanol <=> Acetaldehyde. Ethanol + NADP+ <=> Acetaldehyde + NADPH + H+ (R00746, EC 1.1.1.2). Catalysed by alcohol dehydrogenase (NADP+): adhA (AASFL403_07550).
- Acetaldehyde <=> Acetyl-CoA. Acetaldehyde + CoA + NAD+ <=> Acetyl-CoA + NADH + H+ (R00228, EC 1.2.1.10). Catalysed by acetaldehyde dehydrogenase / alcohol dehydrogenase: adhE (AASFL403_04420).
- Acetaldehyde <=> Acetate. Acetaldehyde + NAD+ + H2O <=> Acetate + NADH + H+ (R00710, EC 1.2.1.3). Catalysed by aldehyde dehydrogenase (NAD+): AASFL403_07780, AASFL403_09455, AASFL403_17140.
- Ethanol <=> Acetaldehyde. Ethanol + NAD+ <=> Acetaldehyde + NADH + H+ (R00754, EC 1.1.1.1). Catalysed by S-(hydroxymethyl)glutathione dehydrogenase / alcohol dehydrogenase: AASFL403_07115; acetaldehyde dehydrogenase / alcohol dehydrogenase: adhE.
- (R)-S-Lactoylglutathione => (R)-Lactate. (R)-S-Lactoylglutathione + H2O <=> Glutathione + (R)-Lactate (R01736, EC 3.1.2.6). Catalysed by hydroxyacylglutathione hydrolase: AASFL403_00655.
- Methylglyoxal <=> (S)-Lactaldehyde. (S)-Lactaldehyde + NADP+ <=> Methylglyoxal + NADPH + H+ (R02260, EC 1.1.1.283). Catalysed by methylglyoxal/glyoxal reductase: AASFL403_17315.
- (R)-S-Lactoylglutathione <=> Methylglyoxal. (R)-S-Lactoylglutathione <=> Glutathione + Methylglyoxal (R02530, EC 4.4.1.5). Catalysed by lactoylglutathione lyase: AASFL403_05650, AASFL403_12820, AASFL403_19305.

Name of this pathway: Pyruvate metabolism - Paenibacillus nuruki
KEGG pathway pnk00620
Class: Metabolism > Carbohydrate metabolism

[Modules complete in this genome]
- Phosphate acetyltransferase-acetate kinase pathway, acetyl-CoA => acetate (M00579)
- CAM (Crassulacean acid metabolism), dark (M00168)
- Pyruvate oxidation, pyruvate => acetyl-CoA (M00307)
